# Glycerolipid metabolism - Xiashengella succiniciproducens
KEGG pathway alkq00561
Organism: Xiashengella succiniciproducens (Prokaryotes > Bacteria > Bacteroidota > Xiashengella)
Genes are placed on KEGG's reference pathway by orthology. The organism may not use every step.
Class: Metabolism > Lipid metabolism

[Reactions]
1-Acyl-sn-glycerol 3-phosphate => Phosphatidate. Phosphatidate + CoA <=> 1-Acyl-sn-glycerol 3-phosphate + Acyl-CoA (R02241, EC 2.3.1.51). Catalysed by 1-acyl-sn-glycerol-3-phosphate acyltransferase: M9189_07320.
Digalactosyl-diacylglycerol => 1,2-Diacyl-3-beta-D-galactosyl-sn-glycerol. Digalactosyl-diacylglycerol + H2O <=> 1,2-Diacyl-3-beta-D-galactosyl-sn-glycerol + D-Galactose (R04470, EC 3.2.1.22). Catalysed by alpha-galactosidase: M9189_11250.
D-Glyceraldehyde <=> D-Glycerate. D-Glyceraldehyde + NAD+ + H2O <=> D-Glycerate + NADH + H+ (R01752, EC 1.2.1.3). Catalysed by aldehyde dehydrogenase (NAD+): M9189_07715.
